L-valine degradation in Roseivivax sediminis

Class: Amino-acid degradation. Proteins placed by automatic annotation (unreviewed entries).

Member: 3-hydroxyisobutyrate dehydrogenase (EC 1.1.1.31). Genes: SAMN04515678_103103 (A0A1I1VB62)
  3-hydroxy-2-methylpropanoate + NAD(+) = 2-methyl-3-oxopropanoate + NADH + H(+) [RHEA:17681]
